2-deoxy-D-ribose 1-phosphate degradation in Aequorivita sublithincola DSM 14238

Class: Carbohydrate degradation. Proteins placed by automatic annotation (unreviewed entries).

Sub-pathway: D-glyceraldehyde 3-phosphate and acetaldehyde from 2-deoxy-alpha-D-ribose 1-phosphate
Step 2 of 2: deoxyribose-phosphate aldolase (EC 4.1.2.4). Genes: deoC (Aeqsu_0155, I3YRR5)
  2-deoxy-D-ribose 5-phosphate = D-glyceraldehyde 3-phosphate + acetaldehyde [RHEA:12821]
